Organism: Natrarchaeobius halalkaliphilus. Proteins placed by automatic annotation (unreviewed entries).

Member: geranylgeranylglycerol-phosphate geranylgeranyltransferase (EC 2.5.1.42). Genes: EA462_15780 (A0A3N6NV10)
  sn-3-O-(geranylgeranyl)glycerol 1-phosphate + (2E,6E,10E)-geranylgeranyl diphosphate = 2,3-bis-O-(geranylgeranyl)-sn-glycerol 1-phosphate + diphosphate [RHEA:18109]
Member: sn-glycerol-1-phosphate dehydrogenase (EC 1.1.1.261). Genes: egsA (EA462_06375, A0A3N6MCU1)
  sn-glycerol 1-phosphate + NAD(+) = dihydroxyacetone phosphate + NADH + H(+) [RHEA:21412]
  sn-glycerol 1-phosphate + NADP(+) = dihydroxyacetone phosphate + NADPH + H(+) [RHEA:21416]
Member: phosphoglycerol geranylgeranyltransferase (EC 2.5.1.41). Genes: EA462_04800 (A0A3N6N174)
  sn-glycerol 1-phosphate + (2E,6E,10E)-geranylgeranyl diphosphate = sn-3-O-(geranylgeranyl)glycerol 1-phosphate + diphosphate [RHEA:23404]
Member: CDP-2,3-bis-(O-geranylgeranyl)-sn-glycerol synthase (EC 2.7.7.67). Genes: carS (EA462_12555, A0A3N6M256)
  2,3-bis-O-(geranylgeranyl)-sn-glycerol 1-phosphate + CTP + H(+) = CDP-2,3-bis-O-(geranylgeranyl)-sn-glycerol + diphosphate [RHEA:25690]

Pathway: glycerophospholipid metabolism (membrane lipid metabolism) in Natrarchaeobius halalkaliphilus.
